A KEGG organism pathway
Organism: Cyanidioschyzon merolae (Eukaryotes > Plants > Red algae > Bangiophyceae)
Derived from the reference map by orthology, which does not show that the pathway is active here.

Genes
- CYME_CMM005C: probable protein kinase CK2 regulatory subunit CK2B1 [K03115]
- CYME_CMP128C: casein kinase II, alpha subunit [K03097; EC 2.7.11.1]
- CYME_CMT453C: similar to nucleolar RNA-associated protein NRAP [K14544]
- CYME_CMR371C: similar to rRNA processing protein 7 [K14545]
- CYME_CMQ382C: similar to U3 snoRNP component Utp15p [K14549]
- CYME_CMT444C: hypothetical protein [K14552]
- CYME_CMJ206C: hypothetical protein [K14553]
- CYME_CMG105C: probable WD-repeat membrane protein [K14554]
- CYME_CME044C: unknown WD repeat protein [K14556]
- CYME_CMG184C: similar to U3 snoRNP component Utp6p [K14557]
- CYME_CMS199C: U3 snoRNP component PWP2 [K14558]
- CYME_CMB019C: similar to U3 snoRNP component Mpp10 [K14559]
- CYME_CMC010C: similar to U3 snoRNP component Imp3p [K14560]
- CYME_CMQ071C: probable U3 snoRNP component Imp4p [K14561]
- CYME_CMN074C: box C/D snoRNP rRNA methylase component fibrillarin [K14563; EC 2.1.1.-]
- CYME_CMQ185C: box C/D snoRNP component Nop56 [K14564]
- CYME_CMT605C: box C/D snoRNP component Nop58 [K14565]
- CYME_CMP335C: box C/D snoRNP and U4 snRNP component Snu13p [K12845]
- CYME_CMM044C: box H/ACA snoRNP rRNA pseudouridine syntase component dyskerin [K11131; EC 5.4.99.-]
- CYME_CMN132C: box H/ACA snoRNP component NHP2 [K11129]
- CYME_CMI184C: box H/ACA snoRNP component GAR1 [K11128]
- CYME_CMH198C: box H/ACA snoRNP component Nop10p [K11130]
- CYME_CML046C: hypothetical protein [K14566]
- CYME_CMI018C: similar to U3 snoRNP component Utp14p [K14567]
- CYME_CMC063C: probable ribosome biogenesis protein NEP1 [K14568; EC 2.1.1.260]
- CYME_CMS060C: hypothetical protein [K14569]
- CYME_CMH278C: hypothetical protein [K14521; EC 2.3.1.-]
- CYME_CMQ312C: hypothetical protein [K11108]
- CYME_CMR143C: ribonuclease P protein subunit POP1 [K01164; EC 3.1.26.5]
- CYME_CMG096C: ribonuclease P protein subunit POP4 [K03538; EC 3.1.26.5]
- CYME_CMO008C: ribonuclease P protein subunit POP5 [K03537; EC 3.1.26.5]
- CYME_CMM152C: ribonuclease P protein subunit P30 [K03539; EC 3.1.26.5]
- CYME_CMT315C: probable oligoribonuclease, mitochondrial precursor [K13288; EC 3.1.-.-]
- CYME_CMR447C: deoxyribonuclease [K12618; EC 3.1.13.-]
- CYME_CMQ316C: exonuclease [K12618; EC 3.1.13.-]
- CYME_CMS302C: 5'->3' exoribonuclease [K12619; EC 3.1.13.-]
- CYME_CMB146C: probable nucleolar GTP-binding protein Nog1 [K06943]
- CYME_CMT130C: GTP-binding protein of Nug1 family [K14537]
- CYME_CMT043C: GTP-binding protein of Nug1 family [K14538]
- CYME_CMS124C: valosin-containing protein [K14571]
- CYME_CMJ083C: similar to midasin Mdn1p [K14572]
- CYME_CMR019C: similar to ribosomal processing, RNA binding, nucleolar protein Nop77 [K14573]
- CYME_CMJ120C: putative nin one binding protein [K11883]
- CYME_CMT257C: small GTP-binding protein of Ran family [K07936]
- CYME_CMS276C: exportin 1 [K14290]
- CYME_CMT194C: nonsense-mediated mRNA decay protein 3 [K07562]
- CYME_CMT351C: eukaryotic translation initiation factor eIF-6 [K03264]
- CYME_CMG027C: hypothetical protein [K14574]
- CYME_CMI098C: similar to eukaryotic translation elongation factor 2 [K14536; EC 3.6.5.-]
- CYME_CMQ345C: GTP-binding protein of Nug1 family [K14539; EC 3.6.1.-]
- CYME_CMI163C: similar to TATA box binding protein (TBP)-associated factor TAF9 [K18532; EC 2.7.4.3]
- CYME_CMG167C: cell cycle controlling protein kinase RIO [K07178; EC 2.7.11.1]
- CYME_CMN167C: RIO-like serine/threonine protein kinase [K07179; EC 2.7.11.1]
- CYME_CMQ401R: 18S ribosomal RNA [K01979]
- CYME_CMQ305R: 18S ribosomal RNA [K01979]
- CYME_CMR208R: 18S ribosomal RNA [K01979]
- rrn16 (CymeCr210): 16S ribosomal RNA [K01979]
- CYME_CMQ304R: 5.8S ribosomal RNA [K01986]
- CYME_CMQ402R: 5.8S ribosomal RNA [K01986]
- CYME_CMR207R: 5.8S ribosomal RNA [K01986]
- CYME_CMQ303R: 28S ribosomal RNA [K01982]
- CYME_CMQ403R: 28S ribosomal RNA [K01982]
- CYME_CMR206R: 28S ribosomal RNA [K01982]
- rrn5 (CymeCr212): 5S ribosomal RNA [K01981]
- CYME_CML038R: 5S ribosomal RNA [K01981]
- CYME_CML060R: 5S ribosomal RNA [K01981]
- CYME_CMM232R: 5S ribosomal RNA [K01981]

The pathway described above: Ribosome biogenesis in eukaryotes - Cyanidioschyzon merolae
KEGG pathway cme03008
Class: Genetic Information Processing > Translation

Ribosomes are the cellular factories responsible for making proteins. In eukaryotes, ribosome biogenesis involves the production and correct assembly of four rRNAs and about 80 ribosomal proteins. It requires hundreds of factors not present in the mature particle. In the absence of these proteins, ribosome biogenesis is stalled and cell growth is terminated even under optimal growth conditions. The primary pre-rRNA transcript is assembled into the 90S pre-ribosome, which contains both 40S and 60S assembly factors. Within this complex, the pre-rRNA is cleaved. pre-60S ribosomes are subjected to several sequential processing steps in the nucleoplasm involving numerous assembly intermediates before it is exported to the cytoplasm and matured into the 60S ribosomal subunit. The pre-40S ribosome is matured to the small ribosomal subunit in the cytoplasm by cleavage.

Related pathways
- Ribosome
